# NENF
Organism: Homo sapiens

Predicted complexes listed under this subunit:
1. SELENOM, ASPN, NENF [hu.MAP3]
2. SELENOM, NENF [hu.MAP, hu.MAP2, hu.MAP3]